# Pentose phosphate pathway - Xylocopilactobacillus apis
KEGG pathway xak00030
Organism: Xylocopilactobacillus apis (Prokaryotes > Bacteria > Bacilli > Xylocopilactobacillus)
Projected from a reference pathway through KEGG orthologs, so not all of it need apply to this organism.
Class: Metabolism > Carbohydrate metabolism

The pentose phosphate pathway is a process of glucose turnover that produces NADPH as reducing equivalents and pentoses as essential parts of nucleotides. There are two different phases in the pathway. One is irreversible oxidative phase in which glucose-6P is converted to ribulose-5P by oxidative decarboxylation, and NADPH is generated. The other is reversible non-oxidative phase in which phosphorylated sugars are interconverted to generate xylulose-5P, ribulose-5P, and ribose-5P. Phosphoribosyl pyrophosphate (PRPP) formed from ribose-5P is an activated compound used in the biosynthesis of histidine and purine/pyrimidine nucleotides. This pathway map also shows the Entner-Doudoroff pathway where 6-P-gluconate is dehydrated and then cleaved into pyruvate and glyceraldehyde-3P.

## Pentose phosphate pathway, oxidative phase, glucose-6P => ribulose-5P (module M00006, complete in this genome)
Step 1: beta-D-Glucose 6-phosphate => D-Glucono-1,5-lactone 6-phosphate. beta-D-Glucose 6-phosphate + NADP+ <=> D-Glucono-1,5-lactone 6-phosphate + NADPH + H+ (R02736, EC 1.1.1.363, 1.1.1.49). Catalysed by glucose-6-phosphate 1-dehydrogenase: gpd (KIMC2_13130). Alternatively: beta-D-Glucose 6-phosphate + NAD+ <=> D-Glucono-1,5-lactone 6-phosphate + NADH + H+ (R10907, EC 1.1.1.363). Catalysed by glucose-6-phosphate 1-dehydrogenase: gpd.
Step 2: D-Glucono-1,5-lactone 6-phosphate => 6-Phospho-D-gluconate. D-Glucono-1,5-lactone 6-phosphate + H2O <=> 6-Phospho-D-gluconate (R02035, EC 3.1.1.31). Catalysed by 6-phosphogluconolactonase: KIMC2_09230.
Step 3: 6-Phospho-D-gluconate => D-Ribulose 5-phosphate. 6-Phospho-D-gluconate + NADP+ <=> D-Ribulose 5-phosphate + CO2 + NADPH + H+ (R01528, EC 1.1.1.44). Catalysed by 6-phosphogluconate dehydrogenase: KIMC2_07940. Alternatively: 6-Phospho-D-gluconate + NAD+ <=> D-Ribulose 5-phosphate + CO2 + NADH + H+ (R10221, EC 1.1.1.343). Catalysed by 6-phosphogluconate dehydrogenase: KIMC2_07940.

## Pentose phosphate pathway (Pentose phosphate cycle) (module M00004, partly present)
Step 1: beta-D-Glucose 6-phosphate => D-Glucono-1,5-lactone 6-phosphate. Reaction R02736 (gpd), as in step 1 of module M00006. Alternatively: Reaction R10907 (gpd), as in step 1 of module M00006.
Step 2: D-Glucono-1,5-lactone 6-phosphate => 6-Phospho-D-gluconate. Reaction R02035 (KIMC2_09230), as in step 2 of module M00006.
Step 3: 6-Phospho-D-gluconate => D-Ribulose 5-phosphate. Reaction R01528 (KIMC2_07940), as in step 3 of module M00006. Alternatively: Reaction R10221 (KIMC2_07940), as in step 3 of module M00006.
Step 4: D-Ribulose 5-phosphate <=> D-Xylulose 5-phosphate (R01529, EC 5.1.3.1). Catalysed by ribulose-phosphate 3-epimerase: rpe_1 (KIMC2_00470), KIMC2_04840, rpe_2 (KIMC2_06530), rpe_3 (KIMC2_16110).
Step 5: From the product of step 3: D-Ribulose 5-phosphate <=> D-Ribose 5-phosphate. D-Ribose 5-phosphate <=> D-Ribulose 5-phosphate (R01056, EC 5.3.1.6). Catalysed by ribose 5-phosphate isomerase A: rpiA (KIMC2_18690); ribose 5-phosphate isomerase B: KIMC2_04830.
Step 6: D-Ribose 5-phosphate + D-Xylulose 5-phosphate <=> Sedoheptulose 7-phosphate + D-Glyceraldehyde 3-phosphate. Reaction R01641. No gene is listed for this step.
Step 7: Sedoheptulose 7-phosphate + D-Glyceraldehyde 3-phosphate <=> D-Erythrose 4-phosphate + D-Fructose 6-phosphate. Reaction R08575. No gene is listed for this step.
Step 8: D-Erythrose 4-phosphate + D-Xylulose 5-phosphate <=> D-Fructose 6-phosphate + D-Glyceraldehyde 3-phosphate. Reaction R01067. No gene is listed for this step.
Step 9: D-Fructose 6-phosphate <=> alpha-D-Glucose 6-phosphate. alpha-D-Glucose 6-phosphate <=> D-Fructose 6-phosphate (R13199, EC 5.3.1.9). Catalysed by glucose-6-phosphate isomerase: pgi (KIMC2_11990).
Step 10: alpha-D-Glucose 6-phosphate <=> beta-D-Glucose 6-phosphate (R02739, EC 5.3.1.9). Catalysed by glucose-6-phosphate isomerase: pgi.

## Further reactions
  D-arabino-Hex-3-ulose 6-phosphate <=> D-Fructose 6-phosphate (R05339, EC 5.3.1.27). Catalysed by 6-phospho-3-hexuloisomerase: hxlB (KIMC2_16050).
  D-Fructose 6-phosphate => D-Fructose 1,6-bisphosphate. ATP + D-Fructose 6-phosphate <=> ADP + D-Fructose 1,6-bisphosphate (R00756, EC 2.7.1.11). Catalysed by 6-phosphofructokinase 1: pfkA (KIMC2_11130).
  2-Dehydro-3-deoxy-6-phospho-D-gluconate <=> D-Glyceraldehyde 3-phosphate + Pyruvate (R05605, EC 4.1.2.14). Catalysed by 2-dehydro-3-deoxyphosphogluconate aldolase / (4S)-4-hydroxy-2-oxoglutarate aldolase: eda-1 (KIMC2_19900).
  D-Ribose 5-phosphate <=> 5-Phospho-alpha-D-ribose 1-diphosphate. ATP + D-Ribose 5-phosphate <=> AMP + 5-Phospho-alpha-D-ribose 1-diphosphate (R01049, EC 2.7.6.1). Catalysed by ribose-phosphate pyrophosphokinase: prs (KIMC2_09170).
  D-Xylulose 5-phosphate => D-Glyceraldehyde 3-phosphate. D-Xylulose 5-phosphate + Orthophosphate <=> Acetyl phosphate + D-Glyceraldehyde 3-phosphate + H2O (R01621, EC 4.1.2.9). Catalysed by xylulose-5-phosphate/fructose-6-phosphate phosphoketolase: KIMC2_11320.
  alpha-D-Glucose 6-phosphate <=> beta-D-Fructose 6-phosphate (R02740, EC 5.3.1.9). Catalysed by glucose-6-phosphate isomerase: pgi.
  D-Ribose <=> D-Ribose 5-phosphate. ATP + D-Ribose <=> ADP + D-Ribose 5-phosphate (R01051, EC 2.7.1.15). Catalysed by ribokinase: rbsK (KIMC2_19120).
  alpha-D-Ribose 1-phosphate <=> D-Ribose 5-phosphate (R01057, EC 5.4.2.2). Catalysed by phosphoglucomutase: KIMC2_03800.
  2-Deoxy-D-ribose 5-phosphate <=> D-Glyceraldehyde 3-phosphate. 2-Deoxy-D-ribose 5-phosphate <=> D-Glyceraldehyde 3-phosphate + Acetaldehyde (R01066, EC 4.1.2.4). Catalysed by deoxyribose-phosphate aldolase: deoC_1 (KIMC2_02600), deoC_2 (KIMC2_04070).
  Deoxyribose <=> 2-Deoxy-D-ribose 5-phosphate. 2-Deoxy-D-ribose 5-phosphate + ADP <=> Deoxyribose + ATP (R02750, EC 2.7.1.15). Catalysed by ribokinase: rbsK.

## Modules complete in this genome
  PRPP biosynthesis, ribose-5P => PRPP (M00005)
  Pentose phosphate pathway, oxidative phase, glucose-6P => ribulose-5P (M00006)
